PWY-8404 in Corynebacterium pseudopelargi
Subsystem of Corynebacterium-Pseudopelargi (paromita98/RECONSTRUCTION-OF-GENOME-SCALE-METABOLIC-MODEL), a genome-scale metabolic model of Corynebacterium pseudopelargi. It holds 23 reactions and 8 genes.

1. 2-phospho-D-glycerate hydro-lyase (phosphoenolpyruvate-forming) (rxn00459_c0), EC 4.2.1.11
   2-Phospho-D-glycerate <-> H2O + Phosphoenolpyruvate  (cytosol)
   Genes: NZ_CP033898_1_1588086_1586815

2. ATP:pyruvate 2-O-phosphotransferase (rxn00148_c0), EC 2.7.1.40
   H+ + ADP + Phosphoenolpyruvate -> Pyruvate + ATP  (cytosol)
   Genes: NZ_CP033898_1_867571_868974

3. GTP:pyruvate 2-O-phosphotransferase (rxn00304_c0), EC 2.7.1.40
   H+ + Phosphoenolpyruvate + GDP -> Pyruvate + GTP  (cytosol)
   Genes: NZ_CP033898_1_867571_868974

4. CTP:pyruvate 2-O-phosphotransferase (rxn00411_c0), EC 2.7.1.40
   H+ + Phosphoenolpyruvate + CDP -> Pyruvate + CTP  (cytosol)
   Genes: NZ_CP033898_1_867571_868974

5. UTP:pyruvate 2-O-phosphotransferase (rxn00460_c0), EC 2.7.1.40
   H+ + UDP + Phosphoenolpyruvate -> Pyruvate + UTP  (cytosol)
   Genes: NZ_CP033898_1_867571_868974

6. ITP:pyruvate 2-O-phosphotransferase (rxn00517_c0), EC 2.7.1.40
   H+ + Phosphoenolpyruvate + IDP -> Pyruvate + ITP  (cytosol)
   Genes: NZ_CP033898_1_867571_868974

7. dATP:pyruvate 2-O-phosphotransferase (rxn00840_c0), EC 2.7.1.40
   H+ + Phosphoenolpyruvate + dADP -> Pyruvate + dATP  (cytosol)
   Genes: NZ_CP033898_1_867571_868974

8. dGTP:pyruvate 2-O-phosphotransferase (rxn01354_c0), EC 2.7.1.40
   H+ + Phosphoenolpyruvate + dGDP -> Pyruvate + dGTP  (cytosol)
   Genes: NZ_CP033898_1_867571_868974

9. NTP:pyruvate O2-phosphotransferase (rxn01667_c0), EC 2.7.1.40
   H+ + Phosphoenolpyruvate + NDP -> Pyruvate + NTP  (cytosol)
   Genes: NZ_CP033898_1_867571_868974

10. ATP:D-fructose 1-phosphotransferase (rxn00627_c0), EC 2.7.1.3
   ATP + D-Fructose -> H+ + ADP + D-fructose-1-phosphate  (cytosol)

11. D-Fructose 1-phosphate D-glyceraldehyde-3-phosphate-lyase (rxn01870_c0), EC 4.1.2.13, 4.1.2.7
   D-fructose-1-phosphate <-> Glycerone-phosphate + D-Glyceraldehyde  (cytosol)

12. D-glyceraldehyde-3-phosphate aldose-ketose-isomerase (rxn00747_c0), EC 5.3.1.1
   Glyceraldehyde3-phosphate <-> Glycerone-phosphate  (cytosol)
   Genes: NZ_CP033898_1_1140176_1140943

13. D-fructose-1,6-bisphosphate D-glyceraldehyde-3-phosphate-lyase (glycerone-phosphate-forming) (rxn00786_c0), EC 4.1.2.13, 4.1.2.7
   D-fructose-1,6-bisphosphate <-> Glycerone-phosphate + Glyceraldehyde3-phosphate  (cytosol)

14. Sedoheptulose 1,7-bisphosphate D-glyceraldehyde-3-phosphate-lyase (rxn01334_c0), EC 4.1.2.13, 4.1.2.7
   Sedoheptulose 1,7-bisphosphate <-> Glycerone-phosphate + D-Erythrose4-phosphate  (cytosol)

15. beta-D-fructose-1,6-bisphosphate D-glyceraldehyde-3-phosphate-lyase (glycerone-phosphate-forming) (rxn15116_c0), EC 4.1.2.13, 4.1.2.7
   1,6-di-O-phosphonato-beta-D-fructofuranose <-> Glycerone-phosphate + Glyceraldehyde3-phosphate  (cytosol)

16. D-Glyceraldehyde-3-phosphate:NAD+ oxidoreductase(phosphorylating) (rxn00781_c0), EC 1.2.1.12
   Phosphate + NAD + Glyceraldehyde3-phosphate <-> H+ + NADH + 1,3-Bisphospho-D-glycerate  (cytosol)
   Genes: NZ_CP033898_1_1137636_1138616 or NZ_CP033898_1_1609410_1610819

17. ATP:3-phospho-D-glycerate 1-phosphotransferase (rxn01100_c0), EC 2.7.2.3
   ATP + 3-Phosphoglycerate <-> ADP + 1,3-Bisphospho-D-glycerate  (cytosol)
   Genes: NZ_CP033898_1_1138894_1140102

18. ATP:D-glyceraldehyde 3-phosphotransferase (rxn00780_c0), EC 2.7.1.28
   ATP + D-Glyceraldehyde -> H+ + ADP + Glyceraldehyde3-phosphate  (cytosol)
   Genes: NZ_CP033898_1_2309128_2310720

19. 2,3-bisphospho-D-glycerate 2-phosphohydrolase (rxn01104_c0), EC 5.4.2.11, 3.1.3.13
   H2O + DPG -> Phosphate + 2 H+ + 3-Phosphoglycerate  (cytosol)
   Genes: NZ_CP033898_1_2128075_2127377

20. 2-Phospho-D-glycerate 2,3-phosphomutase (rxn01106_c0), EC 5.4.2.11, 3.1.3.13
   2-Phospho-D-glycerate <-> 3-Phosphoglycerate  (cytosol)
   Genes: NZ_CP033898_1_2128075_2127377

21. ATP:sedoheptulose 1-phosphotransferase (rxn02703_c0), EC 2.7.1.3
   ATP + Volemulose -> ADP + Sedoheptulose 1-phosphate  (cytosol)

22. 3-Phospho-D-erythronate hydro-lyase (rxn02936_c0), EC 4.2.1.11
   3-Phospho-D-erythronate <-> H2O + Phosphoenol-4-deoxy-3-tetrulosonate  (cytosol)
   Genes: NZ_CP033898_1_1588086_1586815

23. ATP:sedoheptulose 1-phosphotransferase (rxn15430_c0), EC 2.7.1.3
   ATP + beta-D-Sedoheptulose -> ADP + Sedoheptulose 1-phosphate  (cytosol)